One subsystem of Photobacterium_phosphoreum_S19_bc15_testmultiplegenomes (TheMEMOLab/SalmonMicrobialGenomeAtlas_SMGA), a genome-scale metabolic model of Photobacterium phosphoreum: 12 reactions and 14 genes.

- L-alanine + glyoxylate => Glycine + Pyruvate in the cytosol. Alanine glyoxylate aminotransferase (irreversible) (EC 2.6.1.44), encoded by Photobacterium_phosphoreum_S19_bc15__testmultiplegenomes.RAST.CDS.634.
- L-alanine + H2O + NAD+ <=> H+ + NADH + Ammonium + Pyruvate in the cytosol. Alanine dehydrogenase (EC 1.4.1.1), encoded by Photobacterium_phosphoreum_S19_bc15__testmultiplegenomes.RAST.CDS.2548.
- L-alanine <=> D-alanine in the cytosol. Alanine Racemase (EC 5.1.1.1), encoded by Photobacterium_phosphoreum_S19_bc15__testmultiplegenomes.RAST.CDS.94 or Photobacterium_phosphoreum_S19_bc15__testmultiplegenomes.RAST.CDS.1544.
- 2 D-alanine + ATP => ADP + D-Alanyl-D-alanine + H+ + phosphate in the cytosol. D-alanine--D-alanine ligase (EC 6.3.2.4), encoded by Photobacterium_phosphoreum_S19_bc15__testmultiplegenomes.RAST.CDS.4144.
- D-aspartate <=> L-aspartate in the cytosol. aspartase racemase (EC 5.1.1.13), encoded by Photobacterium_phosphoreum_S19_bc15__testmultiplegenomes.RAST.CDS.1544.
- L-aspartate + ATP + L-citrulline => AMP + N(omega)-(L-Arginino)succinate + H+ + Diphosphate in the cytosol. Argininosuccinate Synthase (EC 6.3.4.5), encoded by Photobacterium_phosphoreum_S19_bc15__testmultiplegenomes.RAST.CDS.556.
- N(omega)-(L-Arginino)succinate <=> L-arginine + Fumarate in the cytosol. Argininosuccinate Lyase (EC 4.3.2.1), encoded by Photobacterium_phosphoreum_S19_bc15__testmultiplegenomes.RAST.CDS.557.
- L-aspartate + ATP + L-glutamine + H2O => AMP + L-asparagine + L-glutamate + H+ + Diphosphate in the cytosol. Asparagine Synthase (Glutamine-Hydrolysing) (EC 6.3.5.4), encoded by Photobacterium_phosphoreum_S19_bc15__testmultiplegenomes.RAST.CDS.2514.
- L-asparagine + H2O => L-aspartate + Ammonium in the cytosol. L-Asparagine Amidohydrolase / Cyanoamino Acid Metabolism / Nitrogen Metabolism Ec:3.5.1.1 Ec:3.5.1.38, encoded by Photobacterium_phosphoreum_S19_bc15__testmultiplegenomes.RAST.CDS.1215 or Photobacterium_phosphoreum_S19_bc15__testmultiplegenomes.RAST.CDS.3846.
- L-aspartate => Fumarate + Ammonium in the cytosol. L-aspartase (EC 4.3.1.1), encoded by Photobacterium_phosphoreum_S19_bc15__testmultiplegenomes.RAST.CDS.139.
- 2-Oxoglutarate + L-aspartate <=> L-glutamate + Oxaloacetate in the cytosol. Aspartate Transaminase (EC 2.6.1.1), encoded by Photobacterium_phosphoreum_S19_bc15__testmultiplegenomes.RAST.CDS.3930 or Photobacterium_phosphoreum_S19_bc15__testmultiplegenomes.RAST.CDS.2251.
- N-acetyl-L-aspartate(2-) + H2O => Acetate + L-aspartate in the cytosol. N-Acetyl-L-Aspartate Amidohydrolase (EC 3.5.1.14, 3.5.1.15), encoded by Photobacterium_phosphoreum_S19_bc15__testmultiplegenomes.RAST.CDS.3864.

Subsystem: Alanine and aspartate metabolism